Organism: Triticum dicoccoides
Source: MapMan bin assignment (PLAZA 5.0)

Genes assigned to this bin (4):
- LOC119331376 (dihydroneopterin aldolase 2-like)
- LOC119360796 (dihydroneopterin aldolase 2-like)
- LOC119338003 (dihydroneopterin aldolase 1-like)
- TRIDC1BG007170

MapMan bin: Coenzyme metabolism > tetrahydrofolate metabolism > pterin biosynthesis > dihydroneopterin aldolase
Identifier: 7.5.2.3
Parent bin: Coenzyme metabolism > tetrahydrofolate metabolism > pterin biosynthesis
